ecModel (Yeast-Species-GEMs, ec_Kluyveromyces_marxianus_GEM): Vitamin B6 metabolism
Organism: Kluyveromyces marxianus
9 reactions and 4 genes.

1. 4-hydroxy-L-threonine synthase (r_0069), EC 4.2.3.1
   4-(phosphonooxy)-L-threonine + H2O -> 4-hydroxy-L-threonine + phosphate  (cytoplasm)
   Genes: THR4

2. phosphoserine transaminase (r_0918), EC 2.6.1.52
   3-phospho-hydroxypyruvate + L-glutamate -> 2-oxoglutarate + 3-phospho-serine  (cytoplasm)
   Genes: SER1

3. pyridoxamine 5'-phosphate oxidase (r_0954), EC 1.4.3.5
   H2O + oxygen + pyridoxamine 5'-phosphate -> ammonium + hydrogen peroxide + pyridoxal 5'-phosphate  (cytoplasm)
   Genes: PDX3

4. pyridoxine 5'-phosphate oxidase (reversible) (r_0955_REV), EC 1.4.3.5
   hydrogen peroxide + pyridoxal 5'-phosphate -> oxygen + pyridoxine 5'-phosphate  (cytoplasm)
   Genes: PDX3

5. pyridoxine 5'-phosphate oxidase (r_0955), EC 1.4.3.5
   oxygen + pyridoxine 5'-phosphate -> hydrogen peroxide + pyridoxal 5'-phosphate  (cytoplasm)
   Genes: PDX3

6. pyridoxine oxidase (r_0956), EC 1.4.3.5
   oxygen + pyridoxine -> hydrogen peroxide + pyridoxal  (cytoplasm)
   Genes: PDX3

7. pyridoxal oxidase (r_0953), EC 1.4.3.5
   ammonium + 2 H2O + 0.5 oxygen + pyridoxal -> 2 hydrogen peroxide + pyridoxamine  (cytoplasm)
   Genes: PDX3

8. threonine synthase (r_1041), EC 4.2.3.1
   H2O + O-phospho-L-homoserine -> L-threonine + phosphate  (cytoplasm)
   Genes: THR4

9. pyridoxine kinase (r_2029), EC 2.7.1.35
   ATP + pyridoxine -> ADP + H+ + pyridoxine 5'-phosphate  (cytoplasm)
   Genes: BUD16

Genes: THR4, SER1, PDX3, BUD16